Longevity regulating pathway - multiple species - Lynx rufus (bobcat)
KEGG pathway lruf04213
Organism: Lynx rufus (bobcat) (Eukaryotes > Animals > Mammals > Carnivora)
Derived from the reference map by orthology, which does not show that the pathway is active here.
Class: Organismal Systems > Aging

Aging is a complex process of accumulation of molecular, cellular, and organ damage, leading to loss of function and increased vulnerability to disease and death. Despite the complexity of aging, recent work has shown that dietary restriction (DR) and genetic down-regulation of nutrient-sensing pathways, namely IIS (insulin/insulin-like growth factor signalling) and TOR (target-of- rapamycin) can substantially increase healthy life span of laboratory model organisms. These nutrient signaling pathways are conserved in various organisms. In worms, flies, and mammals, DR reduces signalling through IIS/TOR pathways, deactivating the PI3K/Akt/TOR intracellular signalling cascade and consequently activating the antiaging FOXO family transcription factor(s). In yeast, the effects of DR on life- span extension are associated with reduced activities of the TOR/Sch9 and Ras/PKA pathways and require the serine-threonine kinase Rim15 and transcription factors Gis1 and Msn2/4. These transcription factors (FOXO, DAF-16, Gis1, and Msn2/4) transactivate genes involved in resistance to oxidative stress, energy metabolism, DNA damage repair, glucose metabolism, autophagy and protection of proteins by chaperones.

Interactions and regulation (reference wiring, genes placed by orthology):
* INS activates INSR.
* INSR activates IRS1 group (IRS1, IRS2, IRS4, 124519412 [IRS3]).
* IRS1 group activates PIK3CD group (PIK3CD, PIK3CB, PIK3CA, PIK3R3, PIK3R1, PIK3R2).
* PIK3CD group activates Phosphatidylinositol-3,4,5-trisphosphate.
* Phosphatidylinositol-3,4,5-trisphosphate activates AKT3/AKT2/AKT1.
* AKT3/AKT2/AKT1 activates ADCY1 group (ADCY1, ADCY2, ADCY3, ADCY4, ADCY5, ADCY6, ADCY7, ADCY8, ADCY9).
* AKT3/AKT2/AKT1 inhibits FOXO1/FOXO3 by phosphorylation.
* AKT3/AKT2/AKT1 activates MTOR/RPTOR/AKT1S1 by phosphorylation.
* AKT3/AKT2/AKT1 indirectly activates PRKAA2 group (PRKAA2, PRKAA1, PRKAB2, PRKAB1, PRKAG1, PRKAG3, PRKAG2).
* ADCY1 group activates 3',5'-Cyclic AMP.
* 3',5'-Cyclic AMP activates PRKACB/PRKACA.
* PRKACB/PRKACA inhibits FOXO1/FOXO3 by phosphorylation.
* FOXO1/FOXO3 induces expression of SOD2, CAT and ATG5.
* PRKAA2 group inhibits MTOR/RPTOR/AKT1S1.
* MTOR/RPTOR/AKT1S1 activates RPS6KB2/RPS6KB1 by phosphorylation.
* IGF1 activates IGF1R.
* IGF1R activates HRAS/KRAS/NRAS.
* HRAS/KRAS/NRAS activates PIK3CD group.
* INS/IGF1 activates IGF1R.
* IGF1R activates IRS1 and PIK3CD group.
* IRS1 activates PIK3CD group.
* AKT3/AKT2/AKT1 inhibits FOXO3 by phosphorylation.
* AKT3/AKT2/AKT1 activates MTOR/RPTOR by phosphorylation.
* FOXO3 induces expression of SOD2/SOD1 and HSPA8 group (HSPA8, CRYAB, 124520272 [HSPA1_6_8], 124526648 [HSPA1_6_8], 124527622 [HSPA1_6_8], 124528066 [HSPA1_6_8], 124528067 [HSPA1_6_8], 124528068 [HSPA1_6_8]).
* MTOR/RPTOR activates RPS6KB2/RPS6KB1 by phosphorylation.
* MTOR/RPTOR inhibits EIF4EBP2.
* EIF4EBP2 induces expression of SOD2/SOD1 and HSPA8 group.
* SIRT1 activates FOXO1/FOXO3.
* PRKAA2 group inhibits MTOR/RPTOR.
* HDAC1/HDAC2 indirectly inhibits SIRT1.
* INSR activates IRS1 and PIK3CD/PIK3CB/PIK3CA.
* IRS1 activates PIK3CD/PIK3CB/PIK3CA.
* PIK3CD/PIK3CB/PIK3CA activates Phosphatidylinositol-3,4,5-trisphosphate.
* RPS6KB2/RPS6KB1 inhibits FOXA2.
* FOXA2 induces expression of SOD2 and CAT.
* FOXO3 induces expression of SOD2 and CAT.
* SIRT1 activates FOXO3.

Genes:
* PIK3CD (124514827): phosphatidylinositol-4,5-bisphosphate 3-kinase catalytic subunit alpha/beta/delta [K00922; EC 2.7.1.153]
* PIK3CB (124525968): phosphatidylinositol-4,5-bisphosphate 3-kinase catalytic subunit alpha/beta/delta [K00922; EC 2.7.1.153]
* PIK3CA (124527077): phosphatidylinositol-4,5-bisphosphate 3-kinase catalytic subunit alpha/beta/delta [K00922; EC 2.7.1.153]
* PIK3R3 (124514527): phosphoinositide-3-kinase regulatory subunit alpha/beta/delta [K02649]
* PIK3R1 (124517840): phosphoinositide-3-kinase regulatory subunit alpha/beta/delta [K02649]
* PIK3R2 (124523730): phosphoinositide-3-kinase regulatory subunit alpha/beta/delta [K02649]
* HRAS (124527565): GTPase HRas [K02833]
* HSPA8 (124505172): heat shock cognate 71 kDa protein [K03283]
* 124520272: LOW QUALITY PROTEIN: heat shock cognate 71 kDa protein-like [K03283]
* 124526648: LOW QUALITY PROTEIN: heat shock cognate 71 kDa protein-like [K03283]
* 124527622: LOW QUALITY PROTEIN: heat shock cognate 71 kDa protein-like [K03283]
* 124528066: heat shock 70 kDa protein 1 [K03283]
* 124528067: heat shock 70 kDa protein 1 [K03283]
* 124528068: heat shock 70 kDa protein 1-like [K03283]
* CLPB (124505201): ATP-dependent Clp protease ATP-binding subunit ClpB [K03695]
* CAT (124505148): catalase [K03781; EC 1.11.1.6]
* PRKACB (124514583): cAMP-dependent protein kinase catalytic subunit beta isoform X1 [K04345; EC 2.7.11.11]
* PRKACA (124524048): cAMP-dependent protein kinase catalytic subunit alpha isoform X1 [K04345; EC 2.7.11.11]
* AKT3 (124510270): RAC-gamma serine/threonine-protein kinase isoform X1 [K04456; EC 2.7.11.1]
* AKT2 (124511119): RAC-beta serine/threonine-protein kinase [K04456; EC 2.7.11.1]
* AKT1 (124512474): RAC-alpha serine/threonine-protein kinase [K04456; EC 2.7.11.1]
* INS (124527868): insulin [K04526]
* INSR (124523268): insulin receptor [K04527; EC 2.7.10.1]
* SOD2 (124527991): superoxide dismutase, Fe-Mn family [K04564; EC 1.15.1.1]
* SOD1 (124526014): superoxide dismutase, Cu-Zn family [K04565; EC 1.15.1.1]
* RPS6KB2 (124505103): ribosomal protein S6 kinase beta-2 isoform X1 [K04688; EC 2.7.11.1]
* RPS6KB1 (124513164): ribosomal protein S6 kinase beta-1 isoform X1 [K04688; EC 2.7.11.1]
* IGF1R (124517265): insulin-like growth factor 1 receptor isoform X1 [K05087; EC 2.7.10.1]
* IGF1 (124502456): insulin-like growth factor 1 [K05459]
* HDAC1 (124514885): histone deacetylase 1 isoform X1 [K06067; EC 3.5.1.98]
* HDAC2 (124528271): histone deacetylase 2 [K06067; EC 3.5.1.98]
* IRS2 (124513679): insulin receptor substrate 2 [K07187]
* PRKAA2 (124515130): 5'-AMP-activated protein kinase catalytic subunit alpha-2 isoform X1 [K07198; EC 2.7.11.31]
* PRKAA1 (124521983): 5'-AMP-activated protein kinase catalytic subunit alpha-1 isoform X1 [K07198; EC 2.7.11.31]
* PRKAB2 (124515471): 5'-AMP-activated protein kinase, regulatory beta subunit [K07199]
* PRKAB1 (124518202): 5'-AMP-activated protein kinase, regulatory beta subunit [K07199]
* PRKAG1 (124501542): 5'-AMP-activated protein kinase, regulatory gamma subunit [K07200]
* PRKAG3 (124515810): 5'-AMP-activated protein kinase, regulatory gamma subunit [K07200]
* PRKAG2 (124522961): 5'-AMP-activated protein kinase, regulatory gamma subunit [K07200]
* FOXO1 (124511738): forkhead box protein O1 [K07201]
* MTOR (124514798): serine/threonine-protein kinase mTOR [K07203; EC 2.7.11.1]
* RPTOR (124522467): regulatory associated protein of mTOR [K07204]
* KRAS (124502703): GTPase KRas [K07827]
* NRAS (124516245): GTPase NRas [K07828]
* FOXA2 (124502923): forkhead box protein A2, hepatocyte nuclear factor 3-beta [K08035]
* ADCY1 (124524637): adenylate cyclase 1 [K08041; EC 4.6.1.1]
* ADCY2 (124508049): adenylate cyclase 2 [K08042; EC 4.6.1.1]
* ADCY3 (124503617): adenylate cyclase 3 [K08043; EC 4.6.1.1]
* ADCY4 (124508863): adenylate cyclase 4 [K08044; EC 4.6.1.1]
* ADCY5 (124526579): adenylate cyclase 5 [K08045; EC 4.6.1.1]
* ADCY6 (124501854): adenylate cyclase 6 [K08046; EC 4.6.1.1]
* ADCY7 (124511307): adenylate cyclase 7 [K08047; EC 4.6.1.1]
* ADCY8 (124507481): adenylate cyclase 8 [K08048; EC 4.6.1.1]
* ADCY9 (124517827): adenylate cyclase 9 [K08049; EC 4.6.1.1]
* ATG5 (124528571): autophagy-related protein 5 [K08339]
* FOXO3 (124528598): forkhead box protein O3 [K09408]
* CRYAB (124505814): alpha-crystallin B chain [K09542]
* SIRT1 (124506847): NAD-dependent protein deacetylase sirtuin-1 isoform X1 [K11411; EC 2.3.1.286]
* IRS1 (124516592): insulin receptor substrate 1 [K16172]
* AKT1S1 (124510892): proline-rich AKT1 substrate 1 [K16184]
* 124519412: insulin receptor substrate 3 [K17445]
* IRS4 (124513799): insulin receptor substrate 4 [K17446]
* EIF4EBP2 (124506871): eukaryotic translation initiation factor 4E binding protein 2 [K18644]
